Pathway: Valine, leucine and isoleucine degradation - Marinomonas pontica
KEGG pathway mpon00280
Organism: Marinomonas pontica (Prokaryotes > Bacteria > other Gammaproteobacteria > Marinomonas)
Genes are placed on KEGG's reference pathway by orthology. The organism may not use every step.
Only part of this genome's gene assignments is listed here.
Class: Metabolism > Amino acid metabolism

## Reactions
- L-Leucine <=> 4-Methyl-2-oxopentanoate. L-Leucine + 2-Oxoglutarate <=> 4-Methyl-2-oxopentanoate + L-Glutamate (R01090, EC 2.6.1.42). Catalysed by branched-chain amino acid aminotransferase: MACH16_11040.
- Enzyme N6-(dihydrolipoyl)lysine => Enzyme N6-(lipoyl)lysine. Enzyme N6-(dihydrolipoyl)lysine + NAD+ <=> Enzyme N6-(lipoyl)lysine + NADH + H+ (R07618, EC 1.8.1.4). Catalysed by dihydrolipoyl dehydrogenase: MACH16_00730, lpdG (MACH16_19700).
- 2-Methylbut-2-enoyl-CoA => (2S,3S)-3-Hydroxy-2-methylbutanoyl-CoA. (2S,3S)-3-Hydroxy-2-methylbutanoyl-CoA <=> 2-Methylbut-2-enoyl-CoA + H2O (R04204, EC 4.2.1.17). Catalysed by 3-hydroxyacyl-CoA dehydrogenase / enoyl-CoA hydratase / 3-hydroxybutyryl-CoA epimerase / enoyl-CoA isomerase: fadB (MACH16_11240).
- (2S,3S)-3-Hydroxy-2-methylbutanoyl-CoA <=> 2-Methylacetoacetyl-CoA. (2S,3S)-3-Hydroxy-2-methylbutanoyl-CoA + NAD+ <=> 2-Methylacetoacetyl-CoA + NADH + H+ (R04203, EC 1.1.1.35). Catalysed by 3-hydroxyacyl-CoA dehydrogenase / enoyl-CoA hydratase / 3-hydroxybutyryl-CoA epimerase / enoyl-CoA isomerase: fadB.
- 2-Methylacetoacetyl-CoA => Propanoyl-CoA + Acetyl-CoA. Propanoyl-CoA + Acetyl-CoA <=> CoA + 2-Methylacetoacetyl-CoA (R00927, EC 2.3.1.16). Catalysed by acetyl-CoA acyltransferase: fadA (MACH16_11250), MACH16_21740.
- Acetyl-CoA <=> Acetoacetyl-CoA. 2 Acetyl-CoA <=> CoA + Acetoacetyl-CoA (R00238, EC 2.3.1.16, 2.3.1.9). Catalysed by acetyl-CoA C-acetyltransferase: MACH16_21900; acetyl-CoA acyltransferase: fadA, MACH16_21740.
- 2-Methylprop-2-enoyl-CoA => (S)-3-Hydroxyisobutyryl-CoA. 2-Methylprop-2-enoyl-CoA + H2O <=> (S)-3-Hydroxyisobutyryl-CoA (R04224, EC 4.2.1.17). Catalysed by 3-hydroxyacyl-CoA dehydrogenase / enoyl-CoA hydratase / 3-hydroxybutyryl-CoA epimerase / enoyl-CoA isomerase: fadB.
- (S)-3-Hydroxyisobutyrate <=> (S)-Methylmalonate semialdehyde. (S)-3-Hydroxyisobutyrate + NAD+ <=> (S)-Methylmalonate semialdehyde + NADH + H+ (R05066, EC 1.1.1.31). Catalysed by 3-hydroxyisobutyrate dehydrogenase: MACH16_01340, ghr (MACH16_17880).
- 3-Methylcrotonyl-CoA <=> 3-Hydroxyisovaleryl-CoA. 3-Hydroxyisovaleryl-CoA <=> 3-Methylcrotonyl-CoA + H2O (R04137, EC 4.2.1.17). Catalysed by 3-hydroxyacyl-CoA dehydrogenase / enoyl-CoA hydratase / 3-hydroxybutyryl-CoA epimerase / enoyl-CoA isomerase: fadB.
- Acetoacetate <=> Acetoacetyl-CoA. Succinyl-CoA + Acetoacetate <=> Succinate + Acetoacetyl-CoA (R00410, EC 2.8.3.5). Catalysed by 3-oxoacid CoA-transferase subunit A: dhcA (MACH16_21920); 3-oxoacid CoA-transferase subunit B: MACH16_21910.
- L-Valine <=> 3-Methyl-2-oxobutanoic acid. L-Valine + 2-Oxoglutarate <=> 3-Methyl-2-oxobutanoic acid + L-Glutamate (R01214, EC 2.6.1.42). Catalysed by branched-chain amino acid aminotransferase: MACH16_11040.
- 2-Methyl-3-oxopropanoate => Propanoyl-CoA. 2-Methyl-3-oxopropanoate + CoA + NAD+ <=> Propanoyl-CoA + CO2 + NADH + H+ (R00922, EC 1.2.1.27). Catalysed by malonate-semialdehyde dehydrogenase (acetylating) / methylmalonate-semialdehyde dehydrogenase: mmsA1 (MACH16_27010), mmsA-1 (MACH16_29340).
- L-Isoleucine <=> (S)-3-Methyl-2-oxopentanoic acid. L-Isoleucine + 2-Oxoglutarate <=> (S)-3-Methyl-2-oxopentanoic acid + L-Glutamate (R02199, EC 2.6.1.42). Catalysed by branched-chain amino acid aminotransferase: MACH16_11040.
- L-3-Aminoisobutanoate <=> (S)-Methylmalonate semialdehyde. L-Alanine + (S)-Methylmalonate semialdehyde <=> Pyruvate + L-3-Aminoisobutanoate (R04187, EC 2.6.1.18). Catalysed by beta-alanine--pyruvate transaminase: MACH16_10870.
- L-3-Aminoisobutanoate <=> (S)-Methylmalonate semialdehyde. L-3-Aminoisobutanoate + 2-Oxoglutarate <=> (S)-Methylmalonate semialdehyde + L-Glutamate (R04188, EC 2.6.1.22). Catalysed by 4-aminobutyrate aminotransferase / (S)-3-amino-2-methylpropionate transaminase / 5-aminovalerate transaminase: MACH16_00620.
